A KEGG organism pathway
Organism: Novosphingobium humi (Prokaryotes > Bacteria > Alphaproteobacteria > Novosphingobium)
Derived from the reference map by orthology, which does not show that the pathway is active here.
Only part of this genome's gene assignments is listed here.

[Genes]
  ffs (PQ457_08250): signal recognition particle 4.5S RNA [K01983]
  secA (PQ457_12005): preprotein translocase subunit SecA [K03070; EC 7.4.2.8]
  secB (PQ457_02570): preprotein translocase subunit SecB [K03071]
  secD (PQ457_08320): preprotein translocase subunit SecD [K03072]
  secE (PQ457_14360): preprotein translocase subunit SecE [K03073]
  secF (PQ457_08315): preprotein translocase subunit SecF [K03074]
  secG (PQ457_04470): preprotein translocase subunit SecG [K03075]
  secY (PQ457_11485): preprotein translocase subunit SecY [K03076]
  lepB (PQ457_12180): signal peptidase I [K03100; EC 3.4.21.89]
  ffh (PQ457_10580): signal recognition particle protein [K03106; EC 3.6.5.4]
  ftsY (PQ457_05975): fused signal recognition particle receptor [K03110]
  tatC (PQ457_02705): sec-independent protein translocase protein TatC [K03118]
  yajC (PQ457_08325): preprotein translocase subunit YajC [K03210]
  yidC (PQ457_02415): YidC/Oxa1 family membrane protein insertase [K03217]

This pathway is Protein export - Novosphingobium humi.
KEGG pathway nhum03060
Class: Genetic Information Processing > Folding, sorting and degradation
